A KEGG organism pathway
Organism: Kyrpidia spormannii (Prokaryotes > Bacteria > Bacilli > Kyrpidia)
Projected from a reference pathway through KEGG orthologs, so not all of it need apply to this organism.

Genes:
CVV65_08300: DNA mismatch repair protein MutS [K03555]
CVV65_11620: endonuclease MutS2 [K07456]
CVV65_08295: DNA mismatch repair protein MutL [K03572]
CVV65_07470: hypothetical protein [K03657; EC 5.6.2.4]
pcrA (CVV65_14125): DNA helicase PcrA [K03657; EC 5.6.2.4]
CVV65_05125: exodeoxyribonuclease VII large subunit [K03601; EC 3.1.11.6]
xseB (CVV65_05130): exodeoxyribonuclease VII small subunit [K03602; EC 3.1.11.6]
recJ (CVV65_13210): single-stranded-DNA-specific exonuclease RecJ [K07462; EC 3.1.-.-]
CVV65_16370: single-stranded DNA-binding protein [K03111]
CVV65_12150: DNA polymerase III subunit alpha [K02337; EC 2.7.7.7]
polC (CVV65_08705): PolC-type DNA polymerase III [K03763; EC 2.7.7.7]
CVV65_00010: DNA polymerase III subunit beta [K02338; EC 2.7.7.7]
CVV65_00195: DNA polymerase III subunit gamma/tau [K02343; EC 2.7.7.7]
CVV65_10020: DNA polymerase III subunit delta [K02340; EC 2.7.7.7]
holB (CVV65_00255): DNA polymerase III subunit delta' [K02341; EC 2.7.7.7]
CVV65_04540: hypothetical protein [K02342; EC 2.7.7.7]
ligA (CVV65_14120): DNA ligase [K01972; EC 6.5.1.2]

The pathway described above: Mismatch repair - Kyrpidia spormannii
KEGG pathway kyr03430
Class: Genetic Information Processing > Replication and repair

DNA mismatch repair (MMR) is a highly conserved biological pathway that plays a key role in maintaining genomic stability. MMR corrects DNA mismatches generated during DNA replication, thereby preventing mutations from becoming permanent in dividing cells. MMR also suppresses homologous recombination and was recently shown to play a role in DNA damage signaling. Defects in MMR are associated with genome-wide instability, predisposition to certain types of cancer including HNPCC, resistance to certain chemotherapeutic agents, and abnormalities in meiosis and sterility in mammalian systems. The Escherichia coli MMR pathway has been extensively studied and is well characterized. In E. coli, the mismatch-activated MutS-MutL-ATP complex licenses MutH to incise the nearest unmethylated GATC sequence. UvrD and an exonuclease generate a gap. This gap is filled by pol III and DNA ligase. The GATC sites are then methylated by Dam. Several human MMR proteins have been identified based on their homology to E. coli MMR proteins. These include human homologs of MutS and MutL. Although E. coli MutS and MutL proteins are homodimers, human MutS and MutL homologs are heterodimers. The role of hemimethylated dGATC sites as a signal for strand discrimination is not conserved from E. coli to human. Human MMR is presumed to be nick-directed in vivo, and is thought to discriminate daughter and template strands using a strand-specific nick.
